Polypeptide chain elongation in Flavobacterium magnum

Class: Protein biosynthesis. Proteins placed by automatic annotation (unreviewed entries).

Other members. Genes: efp (HYN48_10900, A0A2S0RG11)
